Organism: Novosphingobium chloroacetimidivorans. Proteins placed by automatic annotation (unreviewed entries).

Sub-pathway: L-leucine from 3-methyl-2-oxobutanoate
Step 1 of 4: 2-isopropylmalate synthase (EC 2.3.3.13). Genes: leuA (HNO88_003808, A0A7W7NYQ0)
  3-methyl-2-oxobutanoate + acetyl-CoA + H2O = (2S)-2-isopropylmalate + CoA + H(+) [RHEA:21524]
Step 2 of 4: 3-isopropylmalate dehydratase (EC 4.2.1.33). Genes: leuC (HNO88_001528, A0A7W7K8I3), leuD (HNO88_001530, A0A7W7K942)
  (2R,3S)-3-isopropylmalate = (2S)-2-isopropylmalate [RHEA:32287]
Step 3 of 4: 3-isopropylmalate dehydrogenase (EC 1.1.1.85). Genes: leuB (HNO88_002809, A0A7W7KAZ5)
  (2R,3S)-3-isopropylmalate + NAD(+) = 4-methyl-2-oxopentanoate + CO2 + NADH [RHEA:32271]
Step 4 of 4: branched-chain-amino-acid transaminase (EC 2.6.1.42). Genes: HNO88_002816 (A0A7W7KAY7)
  L-leucine + 2-oxoglutarate = 4-methyl-2-oxopentanoate + L-glutamate [RHEA:18321]
  L-valine + 2-oxoglutarate = 3-methyl-2-oxobutanoate + L-glutamate [RHEA:24813]
  L-isoleucine + 2-oxoglutarate = (S)-3-methyl-2-oxopentanoate + L-glutamate [RHEA:24801]

Pathway: L-leucine biosynthesis (amino-acid biosynthesis) in Novosphingobium chloroacetimidivorans.
